Fatty acid beta-oxidation in Moesziomyces antarcticus

Class: Lipid metabolism. Proteins placed by automatic annotation (unreviewed entries).

Other members. Genes: PSANT_00763 (A0A5C3FI42), PSANT_02059 (A0A5C3FJ64)
